oxidized GTP and dGTP detoxification

Organism: Phyllostachys edulis
Source: MosobambooCyc enzyme list, placed on PMN pathways by enzyme name (computationally predicted pathway/genome database)

Identifier: PWY-6502
Synonyms: oxidized GTP and dGTP detoxification I; oxidized guanosine triphosphate and deoxyguanosine triphosphate detoxification I; 8-oxo-7,8-dihydro-guanosine-triphosphate and 8-oxo-7,8-dihydro-deoxyguanosine-triphosphate I
Pathway class: Metabolic Clusters; 8-oxo-GTP and 8-oxo-dGTP Detoxification
Evidence in the reference record: experimental

Summary (from the reference record of this pathway):
General background Maintenance of genomic and transcriptomic integrity is a vital goal of all organisms. Cells are often subjected to reactive oxygen species (ROS), such as hydroxyl radical, that can arise from due to oxidative stress, ionizing radiation, and certain aspects of normal cellular metabolism. These ROS can modify nucletide bases and cause problems during DNA replication and RNA transcription. This damage can occur on free nucleotides or in the context of DNA or RNA macromolecules. Organisms have evolved several strategies for trying to combat the damage that can be caused by oxidative stress, including this pathway that is involved in eliminating a source of potentially mutagenic nucleotides before they can be used for DNA replication or mRNA transcription. Oxidation of the free GTP and dGTP can occur spontaneously in cells when a hydroxyl radical attacks the C8 position of the purine base guanine [PMID 16863995]. If the 8-oxo-7,8-dihydro-2'-dGTP is incorporated into DNA, it can mispair with a C or an A and lead to G:C ->T:A or A:T -> C:G transversions respectively, although the A:T to C:G transversion seems to be more common in vivo ([PMID 1309939]). Similarly, an 8-oxo-7,8-dihydro-2'-GTP can be incorrectly incorporated opposite an adenosine residue during RNA transcription [PMID 17804481]. To prevent these errors, a Nudix hydrolase acts to remove a pyrophophate group from the oxidized nucelotides, thus, rendering them incompetent for incorporation into DNA or RNA. It is important to note that there is evidence from humans that 8-oxo-7,8-dihydro-2'-dGMP cannot be re-phosphorylated by the guanylate kinase enzyme [PMID 7819228]. Oxidized (d)GTP appears to be a potentially major source of genetic lesions. Both mutant E.coli and eukaryotes show marked increases in DNA and RNA errors when this pathway is blocked. And the errors caused by the failure of this pathway may be linked to cancer and other DNA-damage related diseases [PMID 1309939, 17804481]. About this pathway The ROS-induced steps shown in this pathway occur spontaneously. The subsequent de-toxification of the damaged free nucleotides is carried out by the members of the Nudix family of hydrolases. MutT from E.coli was the first characterized protein shown to have this protective pyrophosphatase activity [PMID 9311918]. Homologs of this protein have been functionally characterized in species as distantly related as humans [PMID 1332067], the yeast S. cerevisiae [PMID 15475388], and Arabidopsis plants [PMID 15878881, 17804481] suggesting that this is a widely conserved pathway for preventing genomic and transcriptomic errors in the presence of ROS. In humans, 8-oxo-dGMP is further degraded to 8-oxo-deoxyguanosine which can exit through the cell membrane, and end up in the urine where it is used as a diagnostic measurement of oxidative stress [PMID 7819228]. It is unclear what downstream steps are used to remove or recycle 8-oxo-GMP or 8-oxo-dGMP in other organisms.

Steps:
1. GTP + 2 hydroxyl radical => 8-oxo-GTP + H2O (RXN-11409; spontaneous)
2. 8-oxo-GTP + H2O => H+ + 8-oxo-GMP + diphosphate (EC 3.6.1.55; RXN-11397)
   no enzyme is linked to this step in the database
3. dGTP + 2 hydroxyl radical => 8-oxo-dGTP + H2O (RXN-11410; spontaneous)
4. 8-oxo-dGTP + H2O => H+ + 8-oxo-dGMP + diphosphate (EC 3.6.1.55; RXN-11396)
   enzyme: 8-oxo-dGTP diphosphatase, encoded by PH02Gene23656, PH02Gene00265

Genes (2): PH02Gene23656, PH02Gene00265
